Coenzyme metabolism > iron-sulfur cluster assembly machinery > plastidial SUF system > assembly phase > SUF-SE sulfur transfer complex > component SUF-E1
Carpinus fangiana, MapMan bin assignment (PLAZA 5.0)

Identifier: 7.11.1.1.2.2
Parent bin: Coenzyme metabolism > iron-sulfur cluster assembly machinery > plastidial SUF system > assembly phase > SUF-SE sulfur transfer complex

Genes assigned to this bin (1):
- Cfa021906
